Ca2+ pathway

Organism: Xenopus tropicalis
Source: Reactome R-XTR-4086398; GO: Wnt signaling pathway, calcium modulating pathway (GO:0007223)

Inferred computationally, by protein orthology, from the curated human pathway; names of forms and residue numbers follow that pathway's proteins.

References, PMID: 21181886, 16099039, 21903638

Part of: Beta-catenin independent WNT signaling

Steps, following the curated links (steps without a link are placed after those that make their inputs):

1. Activation of NLK
Reaction: 2 ATP + 2 NLK -> 2 ADP + pT298-NLK dimer
Compartment: cytosol
Enzyme or catalyst: NLK, protein serine/threonine kinase activity (EC 2.7.11.-)
Positive regulators: p-T187-MAP3K7 (map3k7)
Where:
  pT298-NLK dimer = complex of 2 p-T298-NLK (nlk)
  p-T298-NLK (nlk): with O-phospho-L-threonine at 298
  p-T187-MAP3K7 (map3k7): with O-phospho-L-threonine at 187
References, PMID: 12482967, 21118996, 12556497, 10391247
Followed by: step 2

2. NLK translocates to nucleus
Reaction: pT298-NLK dimer [cytosol] -> pT298-NLK dimer [nucleoplasm]
References, PMID: 21118996
Followed by: step 3

3. NLK phosphorylates TCF/LEF
Reaction: 2 ATP + TCF/LEF:CTNNB1 -> 2 ADP + p-TCF/LEF:CTNNB1
Compartment: nucleoplasm
Enzyme or catalyst: pT298-NLK dimer, protein serine/threonine kinase activity (EC 2.7.11.-)
Where:
  TCF/LEF:CTNNB1 = complex of CTNNB1, LEF1
  p-TCF/LEF:CTNNB1 = complex of phospho-lef1, CTNNB1
  phospho-lef1: with O-phospho-L-threonine at 155, O-phospho-L-serine at 166
References, PMID: 12556497

4. CAMK2 binds MAP3K7
Reaction: p-T286,T305,T306-CAMK2A + MAP3K7 -> p-T286,305,306-CAMK2:MAP3K7
Compartment: cytosol
Where:
  p-T286,T305,T306-CAMK2A = complex of 12 p-T286,T305,T306-CAMK2A (camk2a)
  p-T286,T305,T306-CAMK2A (camk2a): with O-phospho-L-threonine at 286, O-phospho-L-threonine at 305, O-phospho-L-threonine at 306
  p-T286,305,306-CAMK2:MAP3K7 = complex of p-T286,T305,T306-CAMK2A, MAP3K7
References, PMID: 10488343, 10380924, 12482967, 10391246, 12556497

5. WNT:FZD complex promotes G-protein nucleotide exchange
Reaction: GTP [cytosol] + WNT5A/11:FZD:G-protein (alpha o/t2) inactive [plasma membrane] -> GDP [cytosol] + WNT5A/11:FZD:G-protein (alpha o/t2) active [plasma membrane]
Enzyme or catalyst: WNT5A/11:FZD:G-protein (alpha o/t2) inactive [plasma membrane], guanyl-nucleotide exchange factor activity
Where:
  WNT5A/11:FZD:G-protein (alpha o/t2) inactive = complex of WNT5A/11:FZD, Heterotrimeric G-protein (o/t2) (inactive)
  WNT5A/11:FZD = complex of WNT5A/WNT11, WNT/Ca2+ FZDs
  WNT5A/WNT11 = any of N4GlycoAsn-PalmS WNT11, N4GlycoAsn-PalmS WNT5A(36-380)
  N4GlycoAsn-PalmS WNT11: with N4-glycosyl-L-asparagine, O-palmitoleyl-L-serine at 215
  N4GlycoAsn-PalmS WNT5A(36-380): with N4-glycosyl-L-asparagine, O-palmitoleyl-L-serine at 244
  WNT/Ca2+ FZDs = any of FZD2, FZD3, FZD4, FZD5, FZD6
  Heterotrimeric G-protein (o/t2) (inactive) = complex of G-protein beta-gamma complex, G-protein alpha (o/t2):GDP
  G-protein beta-gamma complex = complex of G-protein gamma subunit, GNB
  G-protein gamma subunit = any of GNG3, GNG4, GNG7, GNGT2, GNG10, gngt1, GNG12
  GNB = any of GNB1, GNB3, GNB4, Homologues of GNB5
  Homologues of GNB5 = any of GNB5
  G-protein alpha (o/t2):GDP = complex of GDP, GNAT2
  WNT5A/11:FZD:G-protein (alpha o/t2) active = complex of G-protein alpha (o/t2):GTP, G-protein beta-gamma complex, WNT5A/11:FZD
  G-protein alpha (o/t2):GTP = complex of GTP, GNAT2
References, PMID: 14977528

6. PDE6 hydrolyses cGMP to GMP
Reaction: cGMP + H2O -> GMP
Compartment: cytosol
Enzyme or catalyst: GNAT2:PDE6 [plasma membrane], 3',5'-cyclic-GMP phosphodiesterase activity (EC 3.1.4.35)
Where:
  cGMP = 3',5'-cyclic GMP(1-)
  GMP = guanosine 5'-monophosphate(2-)
  GNAT2:PDE6 = complex of G-protein alpha (o/t2):GTP, PDE6
  PDE6 = complex of 2 Ghost homologue of PDE6G, PDE6B, PDE6A
References, PMID: 12471263, 16920709, 17684012

Members (26): A0A6I8PNV7, camk2a, ctnnb1, fzd2, fzd3, fzd4, fzd5, fzd6, gnat2, gnb1, gnb3, gnb4, gnb5, gng10, gng12, gng3, gng4, gng7, gngt1, lef1, map3k7, nlk, pde6a, pde6b, wnt11, wnt5a